MapMan bin: Coenzyme metabolism > iron-sulfur cluster assembly machinery > cytosolic CIA system > transfer phase > carrier protein (CIA2/AE7)
Species: Gossypium hirsutum
Database: MapMan bin assignment (PLAZA 5.0)
Identifier: 7.11.3.2.2
Parent bin: Coenzyme metabolism > iron-sulfur cluster assembly machinery > cytosolic CIA system > transfer phase

Genes assigned to this bin (4):
Gohir.A02G165100, Gohir.A07G123200, Gohir.D03G014900, Gohir.D07G127100
